Protein homeostasis > autophagy > phagophore expansion > ATG12-ATG5-ATG16 conjugation system
Lotus japonicus, MapMan bin assignment (MapMan store resource 543)

Identifier: 19.3.3.3
Parent bin: Protein homeostasis > autophagy > phagophore expansion
Child terms with annotated genes: Protein homeostasis > autophagy > phagophore expansion > ATG12-ATG5-ATG16 conjugation system > regulatory protein (ATG16) (2); Protein homeostasis > autophagy > phagophore expansion > ATG12-ATG5-ATG16 conjugation system > ATG12-conjugation E2 protein (ATG10) (1)

Protein homeostasis > autophagy > phagophore expansion > ATG12-ATG5-ATG16 conjugation system > regulatory protein (ATG16) (2):
lotjagi1g1v0230400, lotjagi4g1v0226200

Protein homeostasis > autophagy > phagophore expansion > ATG12-ATG5-ATG16 conjugation system > ATG12-conjugation E2 protein (ATG10) (1):
lotjagi6g1v0305500
